33007.25 (emmamglass/ProbioticsAndWomensHealth): Riboflavin metabolism
Organism: Winkia neuii
10 reactions and 10 genes.
The model file names no subsystems; reactions are grouped by the subsystem or pathway that their identifiers have in BiGG, VMH, KEGG or MetaCyc, so a group may be only a fragment of its pathway.
Identifiers like erm:EYR00_04730 are KEGG genes, often of other species, which seem to stand in for this genome's matching genes.

1. 5-amino-6-(5-phosphoribitylamino)uracil phosphatase, EC 3.1.3.-, 3.1.3.104
   5-Amino-6--5-phosphoribitylaminouracil + H2O → 4--1-D-Ribitylamino-5-aminouracil + Phosphate  (cytosol)
   Genes: erm:EYR00_04730 or kzo:NCTC404_02337 or blut:EW640_12770

2. 5-amino-6-(D-ribitylamino)uracil butanedionetransferase, EC 2.5.1.78
   3-4-dihydroxy-2-butanone4-phosphate + 4--1-D-Ribitylamino-5-aminouracil → 6-7-Dimethyl-8--1-D-ribityllumazine + 2 H2O + Phosphate + H+  (cytosol)
   Genes: celh:GXP71_06705

3. 6,7-Dimethyl-8-(1-D-ribityl)lumazine:6,7-dimethyl-8-(1-D-ribityl), EC 2.5.1.9
   H+ + 2 6-7-Dimethyl-8--1-D-ribityllumazine → Riboflavin + 4--1-D-Ribitylamino-5-aminouracil  (cytosol)
   Genes: sky:D0C37_29055

4. ATP:riboflavin 5'-phosphotransferase, EC 2.7.1.26
   ATP + Riboflavin ⇌ ADP + FMN  (cytosol)
   Genes: pad:TIIST44_04945 or sbr:SY1_23010 or soo:FBF35_06790

5. Fmn Hydrolase, EC 3.1.3.-, 3.1.3.102, 3.1.3.2
   FMN + H2O → Riboflavin + Phosphate + H+  (cytosol)
   Genes: erm:EYR00_04730 or pad:TIIST44_04945

6. ATP:FMN adenylyltransferase, EC 2.7.7.2
   ATP + FMN → PPi + FAD  (cytosol)
   Genes: sbr:SY1_23010 or soo:FBF35_06790

7. 3,4-Dihydroxy-2-butanone 4-phosphate synthase, EC 4.1.99.12
   D-Ribulose5-phosphate → Formate + H+ + 3-4-dihydroxy-2-butanone4-phosphate  (cytosol)
   Genes: brr:C1N80_05015

8. GTP 7,8-8,9-dihydrolase (diphosphate-forming), EC 3.5.4.25
   3 H2O + GTP → 2,5-Diamino-6-(5'-phosphoribosylamino)-4-pyrimidineone + PPi + Formate + 3 H+  (cytosol)
   Genes: brr:C1N80_05015

9. 2,5-Diamino-6-hydroxy-4-(5-phosphoribosylamino)-pyrimidine 2-aminohydrolase, EC 3.5.4.26
   H2O + H+ + 2,5-Diamino-6-(5'-phosphoribosylamino)-4-pyrimidineone → 5-Amino-6--5-phosphoribosylaminouracil + NH3  (cytosol)
   Genes: lxl:KDY119_01836

10. 5-Amino-6-(5-Phosphoribitylamino)Uracil:Nadp+ 1'-Oxidoreductase, EC 1.1.1.193
   NADP + 5-Amino-6--5-phosphoribitylaminouracil ⇌ NADPH + H+ + 5-Amino-6--5-phosphoribosylaminouracil  (cytosol)
   Genes: lxl:KDY119_01836

Genes: erm:EYR00_04730, kzo:NCTC404_02337, blut:EW640_12770, pad:TIIST44_04945, sbr:SY1_23010, soo:FBF35_06790, celh:GXP71_06705, brr:C1N80_05015, sky:D0C37_29055, lxl:KDY119_01836